Organism: Staphylococcus lloydii. Proteins placed by automatic annotation (unreviewed entries).

Member: galactokinase (EC 2.7.1.6). Genes: galK (ISP08_03335, A0A7T1B116)
  alpha-D-galactose + ATP = alpha-D-galactose 1-phosphate + ADP + H(+) [RHEA:13553]
Member: UDP-glucose--hexose-1-phosphate uridylyltransferase (EC 2.7.7.12). Genes: galT (ISP08_03345, A0A7T1B1C2)
  alpha-D-galactose 1-phosphate + UDP-alpha-D-glucose = alpha-D-glucose 1-phosphate + UDP-alpha-D-galactose [RHEA:13989]
Member: UDP-glucose 4-epimerase (EC 5.1.3.2). Genes: galE (ISP08_03340, A0A7T1B121)
  UDP-alpha-D-glucose = UDP-alpha-D-galactose [RHEA:22168]

Pathway: galactose metabolism (carbohydrate metabolism) in Staphylococcus lloydii.
